Hypericibacter-adhaerens (paromita98/RECONSTRUCTION-OF-GENOME-SCALE-METABOLIC-MODEL): ubiquinol-8 biosynthesis (eukaryotic)
Organism: Hypericibacter adhaerens
13 reactions and 2 genes.

1. S-adenosyl-L-methionine:3-hexaprenyl-4,5-dihydroxylate O-methyltransferase (rxn03224_c0), EC 2.1.1.114
   S-Adenosyl-L-methionine + 3-Hexaprenyl-4,5-dihydroxybenzoate ⇌ H+ + S-Adenosyl-homocysteine + 3-Hexaprenyl-4-hydroxy-5-methoxybenzoate  (cytosol)

2. S-adenosyl-L-methionine:2-nonaprenyl-3-methyl-5-hydroxy-6-methoxy-1,4-benzoquinone 3-O-methyltransferase (rxn05003_c0), EC 2.1.1.64
   S-Adenosyl-L-methionine + 3-Demethylubiquinone-9 ⇌ S-Adenosyl-homocysteine + Ubiquinone-9  (cytosol)
   Genes: NZ_CP042582_1_4710571_4711293

3. 5-demethylubiquinone-8 methyltransferase (rxn08353_c0), EC 2.1.1.64
   S-Adenosyl-L-methionine + 2-Octaprenyl-3-methyl-5-hydroxy-6-methoxy-1,4-benzoquinol ⇌ H+ + S-Adenosyl-homocysteine + Ubiquinol-8  (cytosol)
   Genes: NZ_CP042582_1_4710571_4711293

4. 3-demethylubiquinone-9 3-o-methyltransferase (rxn11946_c0), EC 2.1.1.64
   S-Adenosyl-L-methionine + 2-Octaprenyl-3-methyl-5-hydroxy-6-methoxy-1,4-benzoquinone ⇌ H+ + S-Adenosyl-homocysteine + Ubiquinone-8  (cytosol)
   Genes: NZ_CP042582_1_4710571_4711293

5. S-adenosyl-L-methionine:2-hexaprenyl-3-methyl-5-hydroxy-6-methoxy-1,4-benzoquinone 3-O-methyltransferase (rxn13186_c0), EC 2.1.1.114
   S-Adenosyl-L-methionine + 2-Hexaprenyl-3-methyl-5-hydroxy-6-methoxy-1,4-benzoquinone ⇌ S-Adenosyl-homocysteine + Ubiquinone-6  (cytosol)

6. S-adenosyl-L-methionine:3-Polyprenyl-4,5-dihydroxylate5-O-methyltransferase (rxn14042_c0), EC 2.1.1.114
   S-Adenosyl-L-methionine + 3-Polyprenyl-4,5-dihydroxybenzoate ⇌ H+ + S-Adenosyl-homocysteine + 3-Polyprenyl-4-hydroxy-5-methoxybenzoate  (cytosol)

7. R08781 (rxn15785_c0), EC 2.1.1.64
   S-Adenosyl-L-methionine + 2-Polyprenyl-3-methyl-5-hydroxy-6-methoxy-1,4-benzoquinone ⇌ H+ + S-Adenosyl-homocysteine + Q  (cytosol)
   Genes: NZ_CP042582_1_4710571_4711293

8. rxn03391 (rxn03391_c0), EC 2.1.1.201
   S-Adenosyl-L-methionine + 2-Hexaprenyl-6-methoxy-1,4-benzoquinone → H+ + S-Adenosyl-homocysteine + 2-Hexaprenyl-3-methyl-6-methoxy-1,4-benzoquinone  (cytosol)
   Genes: NZ_CP042582_1_5861525_5860770

9. rxn03397_c0, EC 2.1.1.201
   S-Adenosyl-L-methionine + 2-Octaprenyl-6-methoxy-1,4-benzoquinone → H+ + S-Adenosyl-homocysteine + 2-Octaprenyl-3-methyl-6-methoxy-1,4-benzoquinone  (cytosol)
   Genes: NZ_CP042582_1_5861525_5860770

10. rxn03894 (rxn03894_c0), EC 2.5.1.39
   4-Hydroxybenzoate + all-trans-Hexaprenyl diphosphate → PPi + H+ + 3-Hexaprenyl-4-hydroxybenzoate  (cytosol)

11. solanesyl-diphosphate:4-hydroxybenzoate nonaprenyltransferase (rxn05034_c0), EC 2.5.1.39
   4-Hydroxybenzoate + Solanesyl diphosphate → PPi + H+ + Nonaprenyl-4-hydroxybenzoate  (cytosol)

12. 2-Octaprenyl-6-methoxy-benzoquinol methylase (rxn09039_c0), EC 2.1.1.201
   S-Adenosyl-L-methionine + 2-Octaprenyl-6-methoxy-1,4-benzoquinol → H+ + S-Adenosyl-homocysteine + 2-Octaprenyl3-methyl-6-methoxy- 1,4-benzoquinol  (cytosol)
   Genes: NZ_CP042582_1_5861525_5860770

13. R08774 (rxn15783_c0), EC 2.1.1.201
   S-Adenosyl-L-methionine + 2-Polyprenyl-6-methoxy-1,4-benzoquinone → H+ + S-Adenosyl-homocysteine + 2-Polyprenyl-3-methyl-6-methoxy-1,4-benzoquinone  (cytosol)
   Genes: NZ_CP042582_1_5861525_5860770